# Cell cycle organisation > DNA replication > initiation > GINS DNA replication fork maintenance complex > component PSF3

Organism: Lonicera japonica
Source: MapMan bin assignment (PLAZA 5.0)

Genes assigned to this bin (1):
- Lj3A878T24

Identifier: 13.2.2.5.3
Parent bin: Cell cycle organisation > DNA replication > initiation > GINS DNA replication fork maintenance complex
